Fatty acid beta-oxidation in Polarella glacialis

Class: Lipid metabolism. Proteins placed by automatic annotation (unreviewed entries).

Other members. Genes: PGLA1383_LOCUS2791 (A0A813D7E2), PGLA1383_LOCUS4914 (A0A813DGT4), PGLA1383_LOCUS5399 (A0A813DLQ4), PGLA1383_LOCUS17607 (A0A813ELD1), PGLA1383_LOCUS25535 (A0A813FB83), PGLA1383_LOCUS33120 (A0A813GYZ7), PGLA1383_LOCUS56660 (A0A813HXJ7)
